Organism: Rhinoptilus africanus. Proteins placed by automatic annotation (unreviewed entries).

Sub-pathway: D-glyceraldehyde 3-phosphate and acetaldehyde from 2-deoxy-alpha-D-ribose 1-phosphate
Step 2 of 2: deoxyribose-phosphate aldolase (EC 4.1.2.4). Genes: Dera (RHIAFR_R01028, A0A7L1IFC6)
  2-deoxy-D-ribose 5-phosphate = D-glyceraldehyde 3-phosphate + acetaldehyde [RHEA:12821]

Pathway: 2-deoxy-D-ribose 1-phosphate degradation (carbohydrate degradation) in Rhinoptilus africanus.
